MapMan bin: RNA processing > organelle machinery > RNA modification > A-to-I RNA editing
Species: Phyllostachys edulis
Database: MapMan bin assignment (PLAZA 5.0)
Identifier: 16.11.3.4
Parent bin: RNA processing > organelle machinery > RNA modification
Child terms with annotated genes: RNA processing > organelle machinery > RNA modification > A-to-I RNA editing > chloroplast-tRNA adenosine deaminase (1)

RNA processing > organelle machinery > RNA modification > A-to-I RNA editing > chloroplast-tRNA adenosine deaminase (1):
- PH02Gene39115
